Organism: Allorhodopirellula solitaria. Proteins placed by automatic annotation (unreviewed entries).

Sub-pathway: glutaryl-CoA from L-lysine
Step 6 of 6: dihydrolipoyllysine-residue succinyltransferase (EC 2.3.1.61). Genes: sucB (CA85_10780, A0A5C5YHH4)
  N(6)-[(R)-dihydrolipoyl]-L-lysyl-[protein] + succinyl-CoA = N(6)-[(R)-S(8)-succinyldihydrolipoyl]-L-lysyl-[protein] + CoA [RHEA:15213]

Pathway: L-lysine degradation via saccharopine pathway (amino-acid degradation) in Allorhodopirellula solitaria.
